Organism: Galdieria sulphuraria
Source: MapMan bin assignment (Mercator4 X4, Ensembl Plants 39)

Genes assigned to this bin (1):
- Gasu_20350 (retinoblastoma-associated protein)

MapMan bin: Cell cycle > interphase > G1 phase > RB key regulator
Identifier: 13.2.1.1
Parent bin: Cell cycle > interphase > G1 phase
